Organism: Fusarium nygamai. Proteins placed by automatic annotation (unreviewed entries).

Sub-pathway: N-acetyl-alpha-D-glucosamine 1-phosphate from alpha-D-glucosamine 6-phosphate (route I)
Step 1 of 2: glucosamine-phosphate N-acetyltransferase (EC 2.3.1.4). Genes: FNYG_12528 (A0A2K0VVV7), FNYG_03998 (A0A2K0WKG2)
  D-glucosamine 6-phosphate + acetyl-CoA = N-acetyl-D-glucosamine 6-phosphate + CoA + H(+) [RHEA:10292]
Step 2 of 2: phosphoacetylglucosamine mutase (EC 5.4.2.3). Genes: FNYG_13426 (A0A2K0VTE3)
  N-acetyl-alpha-D-glucosamine 1-phosphate = N-acetyl-D-glucosamine 6-phosphate [RHEA:23804]

Sub-pathway: alpha-D-glucosamine 6-phosphate from D-fructose 6-phosphate
Step 1 of 1: glutamine--fructose-6-phosphate transaminase (isomerizing) (EC 2.6.1.16). Genes: FNYG_11700 (A0A2K0VY11)
  D-fructose 6-phosphate + L-glutamine = D-glucosamine 6-phosphate + L-glutamate [RHEA:13237]

Not placed at a step:
Other members. Genes: FNYG_13329 (A0A2K0VTG7)

Pathway: UDP-N-acetyl-alpha-D-glucosamine biosynthesis (nucleotide-sugar biosynthesis) in Fusarium nygamai.
